A KEGG organism pathway
Organism: Swingsia samuiensis (Prokaryotes > Bacteria > Alphaproteobacteria > Swingsia)
Projected from a reference pathway through KEGG orthologs, so not all of it need apply to this organism.

Genes
* rpoB (E3D00_02035): DNA-directed RNA polymerase subunit beta [K03043; EC 2.7.7.6]
* rpoC (E3D00_02030): DNA-directed RNA polymerase subunit beta' [K03046; EC 2.7.7.6]
* E3D00_01885: DNA-directed RNA polymerase subunit alpha [K03040; EC 2.7.7.6]
* E3D00_08030: DNA-directed RNA polymerase subunit omega [K03060; EC 2.7.7.6]

This pathway is RNA polymerase - Swingsia samuiensis.
KEGG pathway ssam03020
Class: Genetic Information Processing > Transcription
